5-phospho-alpha-D-ribose 1-diphosphate biosynthesis in Anopheles christyi

Class: Metabolic intermediate biosynthesis. Proteins placed by automatic annotation (unreviewed entries).

Sub-pathway: 5-phospho-alpha-D-ribose 1-diphosphate from D-ribose 5-phosphate (route I)
Step 1 of 1: ribose-phosphate diphosphokinase (EC 2.7.6.1). Genes: ACHR002538 (A0A182JVK6)
  D-ribose 5-phosphate + ATP = 5-phospho-alpha-D-ribose 1-diphosphate + AMP + H(+) [RHEA:15609]
